Glycerol degradation via glycerol kinase pathway in Secundilactobacillus folii

Class: Polyol metabolism. Proteins placed by automatic annotation (unreviewed entries).

Sub-pathway: sn-glycerol 3-phosphate from glycerol
Step 1 of 1: glycerol kinase (EC 2.7.1.30). Genes: glpK (GM612_00470, A0A7X2XVN4), glpK (GM612_09085, A0A7X3C3E8)
  glycerol + ATP = sn-glycerol 3-phosphate + ADP + H(+) [RHEA:21644]
